Organism: Homo sapiens
Evidence: text mining, prediction, high-throughput screens or automatic expansion of pathway diagrams; not curated as such by hand

Text-mined or predicted regulation:
1. AR (Androgen receptor) regulates transcription of [this gene product] [HTRIdb, ReMap, DoRothEA confidence D; PMID 20610535]
2. Transcription factors without a cited paper, each regulates transcription of [this gene product]: ARID3A, ATF3, ATF7, CDX2, CEBPB, CREB1, CUX1, ESRRA, ETV4, FOXA2, FOXM1, FOXP1, GATA4, GATA6, GRHL2, HBP1, HES1, HMBOX1, IKZF1, JUN, JUND, MAFB, MAFF, MAFK, MBD1, MNT, MYBL2, NANOG, NFE2, NFE2L1, NFIC, NR1H2, NR2F2, NR2F6, NR3C1, ONECUT1, PGR, POU5F1, PPARG, RELA, RUNX2, SMAD1, SOX13, SOX9, SP1, TCF7L2, TFAP2A, TFAP4, TP63, ZNF175, ZNF384, ZNF750 [ReMap, DoRothEA confidence D]; CEBPA, ESR1, FOS, FOXA1, GATA2, GATA3, SOX2, SPI1, STAT1, TAL1 [PAZAR, ReMap, DoRothEA confidence B]; CTCF, E2F1, EGR1, HNF4A, MITF, PRDM14, TFAP2C, ZNF263 [PAZAR, DoRothEA confidence D]; ETS1 [ARACNe-GTEx, PAZAR, DoRothEA confidence D]; FOSL1, FOSL2, LEF1, RUNX1, STAT3, TEAD4, ZNF217 [ARACNe-GTEx, ReMap, DoRothEA confidence C]; HNF1B [HOCOMOCO, JASPAR, ReMap, DoRothEA confidence C]; RAD21 [ENCODE-proximal]; TCF12 [JASPAR, ReMap, DoRothEA confidence C]

Target: CEMIP2
Identifier: Q9UHN6
Protein name: Cell surface hyaluronidase CEMIP2